Path2Models BMID000000140658: Aminoacyl-tRNA biosynthesis
Organism: Plasmodium vivax (strain Salvador I)
23 reactions and 37 genes.
The model assigns no subsystems; reactions are grouped by the KEGG pathway of their KEGG reaction, so a group may be only a fragment of its pathway. Arrows are two-way because the pipeline did not curate directions.

1. selenophosphate:O-phospho-L-seryl-tRNA(Sec) selenium transferase (MNXR60697_i), EC 2.9.1.2
   selenophosphate + H2O + O-Phosphoseryl-tRNA(Sec) ⇌ 2 phosphate + L-selenocysteinyl-tRNA(Sec)  (intracellular)
   Genes: PVX_084285

2. 10-Formyltetrahydrofolate:L-methionyl-tRNA N-formyltransferase (MNXR55425_i), EC 2.1.2.9
   (6S)-5,6,7,8-tetrahydrofolate + N-formylmethionyl-tRNA(fMet) ⇌ 10-formyltetrahydrofolate(2-) + Met-tRNA(Met)  (intracellular)
   Genes: PVX_122485

3. L-Methionine:tRNAMet ligase (AMP-forming) (MNXR48613_i), EC 6.1.1.10
   H(+) + diphosphate(3-) + AMP + Met-tRNA(Met) ⇌ ATP + L-methionine zwitterion + tRNA(Met)  (intracellular)
   Genes: PVX_094445 or PVX_110980

4. L-glutamate:tRNA(Glu) ligase (AMP-forming) (MNXR48752_i), EC 6.1.1.17, 6.1.1.24
   ATP + L-glutamate + tRNA(Glu) ⇌ diphosphate(3-) + AMP + L-glutamyl-tRNA(Glu)  (intracellular)
   Genes: PVX_083355 or PVX_114835

5. L-Isoleucine:tRNA(Ile) ligase (AMP-forming) (MNXR48610_i), EC 6.1.1.5
   H(+) + diphosphate(3-) + AMP + L-isoleucyl-tRNA(Ile) ⇌ L-isoleucine zwitterion + ATP + tRNA(Ile)  (intracellular)
   Genes: PVX_082575

6. L-Asparagine:tRNA(Asn) ligase (AMP-forming) (MNXR48605_i), EC 6.1.1.22
   H(+) + diphosphate(3-) + AMP + Asn-tRNA(Asn) ⇌ L-asparagine zwitterion + ATP + tRNA(Asn)  (intracellular)
   Genes: PVX_002940 or PVX_098040

7. L-Histidine:tRNA(His) ligase (AMP-forming) (MNXR48609_i), EC 6.1.1.21
   H(+) + diphosphate(3-) + AMP + L-histidyl-tRNA(His) ⇌ L-histidine zwitterion + ATP + tRNA(His)  (intracellular)
   Genes: PVX_087015 or PVX_118235

8. L-Phenylalanine:tRNA(Ala) ligase (AMP-forming) (MNXR48614_i), EC 6.1.1.20
   H(+) + diphosphate(3-) + AMP + L-phenylalanyl-tRNA(Phe) ⇌ ATP + tRNA(Phe) + L-phenylalanine  (intracellular)
   Genes: PVX_081300 or PVX_090880 or PVX_100545 or PVX_113350

9. L-Arginine:tRNA(Arg) ligase (AMP-forming) (MNXR48603_i), EC 6.1.1.19
   2 H(+) + diphosphate(3-) + AMP + Arg-tRNA(Arg) ⇌ ATP + L-argininium(1+) + tRNA(Arg)  (intracellular)
   Genes: PVX_123597

10. L-Glutamine:tRNA(Gln) ligase (AMP-forming) (MNXR35885_i), EC 6.1.1.18
   H(+) + diphosphate(3-) + AMP + Gln-tRNA(Gln) ⇌ ATP + L-glutamine zwitterion + tRNA(Gln)  (intracellular)
   Genes: PVX_082520

11. L-Cysteine:tRNA(Cys) ligase (AMP-forming) (MNXR55176_i), EC 6.1.1.16
   H(+) + ATP + L-cysteine zwitterion + tRNA(Cys) ⇌ diphosphate(3-) + AMP + L-cysteinyl-tRNA(Cys)  (intracellular)
   Genes: PVX_094980

12. glycine:tRNA(Gly) ligase (AMP-forming) (MNXR48608_i), EC 6.1.1.14
   H(+) + diphosphate(3-) + AMP + glycyl-tRNA(Gly) ⇌ glycine + ATP + tRNA(Gly)  (intracellular)
   Genes: PVX_085460

13. L-Aspartate:tRNA(Asp) ligase (AMP-forming) (MNXR55086_i), EC 6.1.1.12, 6.1.1.23
   ATP + L-aspartate(1-) + tRNA(Asp) ⇌ diphosphate(3-) + AMP + L-aspartyl-tRNA(Asn)  (intracellular)
   Genes: PVX_080525 or PVX_081610

14. L-Serine:tRNA(Ser) ligase (AMP-forming) (MNXR48615_i), EC 6.1.1.11
   H(+) + diphosphate(3-) + AMP + L-seryl-tRNA(Ser) ⇌ ATP + L-serine + tRNA(Ser)  (intracellular)
   Genes: PVX_000545 or PVX_123480

15. L-serine:tRNASec ligase (AMP-forming) (MNXR60695_i), EC 6.1.1.11
   H(+) + ATP + L-serine + tRNA(Sec) ⇌ diphosphate(3-) + AMP + L-seryl-tRNA(Sec)  (intracellular)
   Genes: PVX_000545 or PVX_123480

16. L-Valine:tRNAVal ligase (AMP-forming) (MNXR50045_i), EC 6.1.1.9
   H(+) + diphosphate(3-) + AMP + L-valyl-tRNA(Val) ⇌ L-valine zwitterion + ATP + tRNA(Val)  (intracellular)
   Genes: PVX_117360 or PVX_119665

17. L-Alanine:tRNA(Ala) ligase (AMP-forming) (MNXR39686_i), EC 6.1.1.7
   H(+) + diphosphate(3-) + AMP + Ala-tRNA(Ala) ⇌ ATP + L-alanine zwitterion + tRNA(Ala)  (intracellular)
   Genes: PVX_115345

18. L-Lysine:tRNALys ligase (AMP-forming) (MNXR55679_i), EC 6.1.1.6
   H(+) + ATP + L-lysinium(1+) + MNXM95609 ⇌ diphosphate(3-) + AMP + L-lysyl-tRNA(Lys)  (intracellular)
   Genes: PVX_083400 or PVX_085610

19. L-Leucine:tRNA(Leu) ligase (AMP-forming) (MNXR48611_i), EC 6.1.1.4
   H(+) + diphosphate(3-) + AMP + Leu-tRNA(Leu) ⇌ L-leucine zwitterion + ATP + tRNA(Leu)  (intracellular)
   Genes: PVX_088945 or PVX_114255

20. L-Threonine:tRNA(Thr) ligase (AMP-forming) (MNXR48616_i), EC 6.1.1.3
   H(+) + diphosphate(3-) + AMP + L-threonyl-tRNA(Thr) ⇌ L-threonine zwitterion + ATP + tRNA(Thr)  (intracellular)
   Genes: PVX_091920

21. L-Tryptophan -tRNA(Trp) ligase (AMP-forming) (MNXR48617_i), EC 6.1.1.2
   H(+) + diphosphate(3-) + AMP + L-tryptophyl-tRNA(Trp) ⇌ ATP + tRNA(Trp) + L-tryptophan zwitterion  (intracellular)
   Genes: PVX_082775 or PVX_101475

22. L-Tyrosine:tRNA(Tyr) ligase (AMP-forming) (MNXR39679_i), EC 6.1.1.1
   H(+) + diphosphate(3-) + AMP + L-tyrosyl-tRNA(Tyr) ⇌ ATP + L-tyrosine zwitterion + tRNA(Tyr)  (intracellular)
   Genes: PVX_088145 or PVX_091505

23. L-proline:tRNA(Pro) ligase (AMP-forming) (MNXR39691_i), EC 6.1.1.15
   H(+) + diphosphate(3-) + AMP + L-prolyl-tRNA(Pro) ⇌ L-proline + ATP + tRNA(Pro)  (intracellular)
   Genes: PVX_099680 or PVX_123380